A KEGG organism pathway
Organism: Luteibacter flocculans (Prokaryotes > Bacteria > other Gammaproteobacteria > Luteibacter)
Projected from a reference pathway through KEGG orthologs, so not all of it need apply to this organism.

Reaction sequence 1
(1) GTP => Formamidopyrimidine nucleoside triphosphate. GTP + H2O <=> Formamidopyrimidine nucleoside triphosphate (R00428, EC 3.5.4.16). Catalysed by GTP cyclohydrolase IA: folE (IM816_02085); GTP cyclohydrolase IB: IM816_11990.
(2) Formamidopyrimidine nucleoside triphosphate => 2,5-Diaminopyrimidine nucleoside triphosphate. Formamidopyrimidine nucleoside triphosphate + H2O <=> 2,5-Diaminopyrimidine nucleoside triphosphate + Formate (R05046, EC 3.5.4.16). Catalysed by GTP cyclohydrolase IA: folE; GTP cyclohydrolase IB: IM816_11990.
(3) 2,5-Diaminopyrimidine nucleoside triphosphate <=> 2,5-Diamino-6-(5'-triphosphoryl-3',4'-trihydroxy-2'-oxopentyl)-amino-4-oxopyrimidine (R05048, EC 3.5.4.16). Catalysed by GTP cyclohydrolase IA: folE; GTP cyclohydrolase IB: IM816_11990.
(4) 2,5-Diamino-6-(5'-triphosphoryl-3',4'-trihydroxy-2'-oxopentyl)-amino-4-oxopyrimidine => 7,8-Dihydroneopterin 3'-triphosphate. 7,8-Dihydroneopterin 3'-triphosphate + H2O <=> 2,5-Diamino-6-(5'-triphosphoryl-3',4'-trihydroxy-2'-oxopentyl)-amino-4-oxopyrimidine (R04639, EC 3.5.4.16). Catalysed by GTP cyclohydrolase IA: folE; GTP cyclohydrolase IB: IM816_11990.
(5) 7,8-Dihydroneopterin 3'-triphosphate => 6-Carboxy-5,6,7,8-tetrahydropterin. 7,8-Dihydroneopterin 3'-triphosphate + H2O <=> 6-Carboxy-5,6,7,8-tetrahydropterin + Acetaldehyde + Triphosphate (R09959, EC 4.1.2.50). Catalysed by 6-pyruvoyltetrahydropterin/6-carboxytetrahydropterin synthase: queD (IM816_17515).
(6) 6-Carboxy-5,6,7,8-tetrahydropterin => 7-Carboxy-7-carbaguanine. 6-Carboxy-5,6,7,8-tetrahydropterin <=> 7-Carboxy-7-carbaguanine + Ammonia (R10002, EC 4.3.99.3). Catalysed by 7-carboxy-7-deazaguanine synthase: queE (IM816_03025).
(7) 7-Carboxy-7-carbaguanine => 7-Cyano-7-carbaguanine. 2 ATP + Ammonia + 7-Carboxy-7-carbaguanine <=> 2 AMP + 2 Diphosphate + 7-Cyano-7-carbaguanine (R09978, EC 6.3.4.20). Catalysed by 7-cyano-7-deazaguanine synthase: queC (IM816_03030).
(8) 7-Cyano-7-carbaguanine => 7-Aminomethyl-7-carbaguanine. 7-Aminomethyl-7-carbaguanine + 2 NADP+ <=> 7-Cyano-7-carbaguanine + 2 NADPH + 2 H+ (R07605, EC 1.7.1.13). Catalysed by 7-cyano-7-deazaguanine reductase: queF (IM816_01335).

Reaction sequence 2 (genes listed for only part of it)
(1) GTP => Formamidopyrimidine nucleoside triphosphate. Reaction R00428 (folE, IM816_11990), as in step 1 of reaction sequence 1.
(2) Formamidopyrimidine nucleoside triphosphate => 2,5-Diaminopyrimidine nucleoside triphosphate. Reaction R05046 (folE, IM816_11990), as in step 2 of reaction sequence 1.
(3) 2,5-Diaminopyrimidine nucleoside triphosphate => 2,5-Diamino-6-(5'-triphosphoryl-3',4'-trihydroxy-2'-oxopentyl)-amino-4-oxopyrimidine. Reaction R05048 (folE, IM816_11990), as in step 3 of reaction sequence 1.
(4) 2,5-Diamino-6-(5'-triphosphoryl-3',4'-trihydroxy-2'-oxopentyl)-amino-4-oxopyrimidine => 7,8-Dihydroneopterin 3'-triphosphate. Reaction R04639 (folE, IM816_11990), as in step 4 of reaction sequence 1.
(5) 7,8-Dihydroneopterin 3'-triphosphate => Dihydroneopterin phosphate. Reaction R04638. No gene is listed for this step.
(6) Dihydroneopterin phosphate => 7,8-Dihydroneopterin. Reaction R04621. No gene is listed for this step.
(7) 7,8-Dihydroneopterin => 6-(Hydroxymethyl)-7,8-dihydropterin. 7,8-Dihydroneopterin <=> Glycolaldehyde + 6-(Hydroxymethyl)-7,8-dihydropterin (R03504, EC 4.1.2.25). Catalysed by 7,8-dihydroneopterin aldolase/epimerase/oxygenase: folB (IM816_01715).
(8) 6-(Hydroxymethyl)-7,8-dihydropterin => 6-Hydroxymethyl-7,8-dihydropterin diphosphate. ATP + 6-(Hydroxymethyl)-7,8-dihydropterin <=> AMP + 6-Hydroxymethyl-7,8-dihydropterin diphosphate (R03503, EC 2.7.6.3). Catalysed by 2-amino-4-hydroxy-6-hydroxymethyldihydropteridine diphosphokinase: folK (IM816_01725), folK (IM816_11650).
(9) From the product of step 7: 6-(Hydroxymethyl)-7,8-dihydropterin => Dihydropteroate. 6-(Hydroxymethyl)-7,8-dihydropterin + 4-Aminobenzoate <=> Dihydropteroate + H2O (R03066, EC 2.5.1.15). Catalysed by dihydropteroate synthase: folP (IM816_08195).
(10) From the product of step 8: 6-Hydroxymethyl-7,8-dihydropterin diphosphate => Dihydropteroate. 6-Hydroxymethyl-7,8-dihydropterin diphosphate + 4-Aminobenzoate <=> Diphosphate + Dihydropteroate (R03067, EC 2.5.1.15). Catalysed by dihydropteroate synthase: folP.
(11) Dihydropteroate => Dihydrofolate. ATP + Dihydropteroate + L-Glutamate <=> ADP + Orthophosphate + Dihydrofolate (R02237, EC 6.3.2.12, 6.3.2.17). Catalysed by dihydrofolate synthase / folylpolyglutamate synthase: folC (IM816_11030).
(12) Dihydrofolate <=> Tetrahydrofolate. Tetrahydrofolate + NAD+ <=> Dihydrofolate + NADH + H+ (R00936, EC 1.5.1.3). Catalysed by dihydrofolate reductase: IM816_12795. Alternatively: Tetrahydrofolate + NADP+ <=> Dihydrofolate + NADPH + H+ (R00939, EC 1.5.1.3). Catalysed by dihydrofolate reductase: IM816_12795.

Further reactions
* GTP => 2,5-Diamino-6-(5-phospho-D-ribosylamino)pyrimidin-4(3H)-one. GTP + 4 H2O <=> Formate + 2,5-Diamino-6-(5-phospho-D-ribosylamino)pyrimidin-4(3H)-one + 2 Orthophosphate (R00425, EC 3.5.4.25). Catalysed by 3,4-dihydroxy 2-butanone 4-phosphate synthase / GTP cyclohydrolase II: ribB (IM816_03355).
* 7,8-Dihydroneopterin 3'-triphosphate => 6-Pyruvoyltetrahydropterin. 7,8-Dihydroneopterin 3'-triphosphate <=> 6-Pyruvoyltetrahydropterin + Triphosphate (R04286, EC 4.2.3.12). Catalysed by 6-pyruvoyltetrahydropterin/6-carboxytetrahydropterin synthase: queD.
* GTP => (8S)-3',8-Cyclo-7,8-dihydroguanosine 5'-triphosphate. GTP + S-Adenosyl-L-methionine + Reduced acceptor <=> (8S)-3',8-Cyclo-7,8-dihydroguanosine 5'-triphosphate + 5'-Deoxyadenosine + L-Methionine + Acceptor (R09394, EC 4.1.99.22). Catalysed by GTP 3',8-cyclase: moaA (IM816_13760).
* Precursor Z => Molybdopterin. Precursor Z + 2 Thiocarboxy-[sulfur-carrier protein] <=> Molybdopterin + 2 Sulfur-carrier protein (R09395, EC 2.8.1.12). Catalysed by molybdopterin synthase catalytic subunit: IM816_13750.
* Adenylated molybdopterin => Molybdoenzyme molybdenum cofactor. Adenylated molybdopterin + Molybdate <=> Molybdoenzyme molybdenum cofactor + AMP + H2O (R09735, EC 2.10.1.1). Catalysed by molybdopterin molybdotransferase: IM816_13740, IM816_15535.
* 7,8-Dihydroneopterin => 7,8-Dihydroxanthopterin. 7,8-Dihydroneopterin + Oxygen <=> 7,8-Dihydroxanthopterin + Formate + Glycolaldehyde (R11037, EC 1.13.11.81). Catalysed by 7,8-dihydroneopterin aldolase/epimerase/oxygenase: folB.
* 7,8-Dihydroneopterin <=> 7,8-Dihydromonapterin (R11073, EC 5.1.99.8). Catalysed by 7,8-dihydroneopterin aldolase/epimerase/oxygenase: folB.
* Dihydrofolate <=> Folate. Dihydrofolate + NAD+ <=> Folate + NADH + H+ (R02235, EC 1.5.1.3). Catalysed by dihydrofolate reductase: IM816_12795.
* Folate => Tetrahydrofolate. Tetrahydrofolate + 2 NAD+ <=> Folate + 2 NADH + 2 H+ (R00937, EC 1.5.1.3). Catalysed by dihydrofolate reductase: IM816_12795.
* Tetrahydrofolate <=> THF-L-glutamate. ATP + Tetrahydrofolate + L-Glutamate <=> ADP + Orthophosphate + THF-L-glutamate (R00942, EC 6.3.2.17). Catalysed by dihydrofolate synthase / folylpolyglutamate synthase: folC.
* Folate => Tetrahydrofolate. Tetrahydrofolate + 2 NADP+ <=> Folate + 2 NADPH + 2 H+ (R00940, EC 1.5.1.3). Catalysed by dihydrofolate reductase: IM816_12795.
* Dihydrofolate <=> Folate. Dihydrofolate + NADP+ <=> Folate + NADPH + H+ (R02236, EC 1.5.1.3). Catalysed by dihydrofolate reductase: IM816_12795.
* Tetrahydrobiopterin => 4a-Hydroxytetrahydrobiopterin. L-Phenylalanine + Tetrahydrobiopterin + Oxygen <=> L-Tyrosine + 4a-Hydroxytetrahydrobiopterin (R07211, EC 1.14.16.1). Catalysed by phenylalanine-4-hydroxylase: IM816_18350.
* 4a-Hydroxytetrahydrobiopterin => Dihydrobiopterin. 4a-Hydroxytetrahydrobiopterin <=> Dihydrobiopterin + H2O (R04734, EC 4.2.1.96). Catalysed by 4a-hydroxytetrahydrobiopterin dehydratase: IM816_06060.
* 7,8-Dihydrobiopterin => Tetrahydrobiopterin. Tetrahydrobiopterin + NADP+ <=> 7,8-Dihydrobiopterin + NADPH + H+ (R11765, EC 1.5.1.3, 1.5.1.33). Catalysed by dihydrofolate reductase: IM816_12795; pteridine reductase: IM816_01735.
* Molybdoenzyme molybdenum cofactor => Guanylyl molybdenum cofactor. Molybdoenzyme molybdenum cofactor + GTP <=> Guanylyl molybdenum cofactor + Diphosphate (R11581, EC 2.7.7.77). Catalysed by molybdenum cofactor guanylyltransferase: IM816_15530.
* Molybdoenzyme molybdenum cofactor => Cytidylyl molybdenum cofactor. Molybdoenzyme molybdenum cofactor + CTP <=> Cytidylyl molybdenum cofactor + Diphosphate (R11582, EC 2.7.7.76). Catalysed by molybdenum cofactor cytidylyltransferase: IM816_13770.
* 4-Amino-4-deoxychorismate => 4-Aminobenzoate. 4-Amino-4-deoxychorismate <=> 4-Aminobenzoate + Pyruvate (R05553, EC 4.1.3.38). Catalysed by 4-amino-4-deoxychorismate lyase: pabC (IM816_11190).
* Biopterin => Tetrahydrobiopterin. Tetrahydrobiopterin + 2 NADP+ <=> Biopterin + 2 NADPH + 2 H+ (R01812, EC 1.5.1.33). Catalysed by pteridine reductase: IM816_01735.
* Biopterin => 7,8-Dihydrobiopterin. 7,8-Dihydrobiopterin + NADP+ <=> Biopterin + NADPH + H+ (R12644, EC 1.5.1.33). Catalysed by pteridine reductase: IM816_01735.
* Chorismate => 4-Amino-4-deoxychorismate. Chorismate + 2 L-Glutamine + H2O <=> 4-Amino-4-deoxychorismate + 2 L-Glutamate + Ammonia (R12939, EC 2.6.1.123). Catalysed by 4-amino-4-deoxychorismate synthase (2-amino-4-deoxychorismate-forming) component I: IM816_11195.
* THF-polyglutamate <=> THF-polyglutamate. ATP + THF-polyglutamate(n) + L-Glutamate <=> ADP + Orthophosphate + THF-polyglutamate(n+1) (R04241, EC 6.3.2.17). Catalysed by dihydrofolate synthase / folylpolyglutamate synthase: folC.

This pathway is Folate biosynthesis - Luteibacter flocculans.
KEGG pathway lfl00790
Class: Metabolism > Metabolism of cofactors and vitamins

Modules complete in this genome
* PreQ1 biosynthesis, GTP => 7-Aminomethyl-7-deazaguanine (M00988)
